# Lipid metabolism > phytosterol biosynthesis > plant sterol pathway > sterol delta24 reductase

Organism: Oryza sativa ssp. japonica
Source: MapMan bin assignment (PLAZA 5.0)

Genes assigned to this bin (1):
- LOC4348555 (delta(24)-sterol reductase)

Identifier: 5.5.1.7
Parent bin: Lipid metabolism > phytosterol biosynthesis > plant sterol pathway
